# Cysteine and methionine metabolism - Aeromonas caviae
KEGG pathway acav00270
Organism: Aeromonas caviae (Prokaryotes > Bacteria > other Gammaproteobacteria > Aeromonas)
Genes are placed on KEGG's reference pathway by orthology. The organism may not use every step.
Only part of this genome's gene assignments is listed here.
Class: Metabolism > Amino acid metabolism

Cysteine and methionine are sulfur-containing amino acids. Cysteine is synthesized from serine through different pathways in different organism groups. In bacteria and plants, cysteine is converted from serine (via acetylserine) by transfer of hydrogen sulfide. In animals, methionine-derived homocysteine is used as sulfur source and its condensation product with serine (cystathionine) is converted to cysteine. Cysteine is metabolized to pyruvate in multiple routes. Methionine is an essential amino acid, which animals cannot synthesize. In bacteria and plants, methionine is synthesized from aspartate. S-Adenosylmethionine (SAM), synthesized from methionine and ATP, is a methyl group donor in many important transfer reactions including DNA methylation for regulation of gene expression. SAM may also be used to regenerate methionine in the methionine salvage pathway.

## Methionine biosynthesis, aspartate => homoserine => methionine (module M00017, complete in this genome)
1. L-Aspartate => 4-Phospho-L-aspartate. ATP + L-Aspartate <=> ADP + 4-Phospho-L-aspartate (R00480, EC 2.7.2.4). Catalysed by bifunctional aspartokinase / homoserine dehydrogenase 1: VI35_14605; bifunctional aspartokinase / homoserine dehydrogenase 2: VI35_02950.
2. 4-Phospho-L-aspartate => L-Aspartate 4-semialdehyde. L-Aspartate 4-semialdehyde + Orthophosphate + NADP+ <=> 4-Phospho-L-aspartate + NADPH + H+ (R02291, EC 1.2.1.11). Catalysed by aspartate-semialdehyde dehydrogenase: asd (VI35_09565), VI35_12800.
3. L-Aspartate 4-semialdehyde <=> L-Homoserine. L-Homoserine + NAD+ <=> L-Aspartate 4-semialdehyde + NADH + H+ (R01773, EC 1.1.1.3). Catalysed by bifunctional aspartokinase / homoserine dehydrogenase 1: VI35_14605; bifunctional aspartokinase / homoserine dehydrogenase 2: VI35_02950. Alternatively: L-Homoserine + NADP+ <=> L-Aspartate 4-semialdehyde + NADPH + H+ (R01775, EC 1.1.1.3). Catalysed by bifunctional aspartokinase / homoserine dehydrogenase 1: VI35_14605; bifunctional aspartokinase / homoserine dehydrogenase 2: VI35_02950.
4. L-Homoserine <=> O-Succinyl-L-homoserine. Succinyl-CoA + L-Homoserine <=> CoA + O-Succinyl-L-homoserine (R01777, EC 2.3.1.46). Catalysed by homoserine O-succinyltransferase/O-acetyltransferase: VI35_19015.
5. O-Succinyl-L-homoserine => L-Cystathionine. O-Succinyl-L-homoserine + L-Cysteine <=> L-Cystathionine + Succinate (R03260, EC 2.5.1.48). Catalysed by cystathionine gamma-synthase: metB (VI35_02945).
6. From the product of step 3: L-Homoserine => O-Phospho-L-homoserine. ATP + L-Homoserine <=> ADP + O-Phospho-L-homoserine (R01771, EC 2.7.1.39). Catalysed by homoserine kinase: VI35_14600.
7. O-Phospho-L-homoserine => L-Cystathionine. Reaction R13363.
8. L-Cystathionine => L-Homocysteine. L-Cystathionine + H2O <=> L-Homocysteine + Ammonia + Pyruvate (R01286, EC 4.4.1.13). Catalysed by cysteine-S-conjugate beta-lyase: VI35_05760.
9. L-Homocysteine => L-Methionine. 5-Methyltetrahydrofolate + L-Homocysteine <=> Tetrahydrofolate + L-Methionine (R00946, EC 2.1.1.13). Catalysed by 5-methyltetrahydrofolate--homocysteine methyltransferase: VI35_19290. Alternatively: 5-Methyltetrahydropteroyltri-L-glutamate + L-Homocysteine <=> Tetrahydropteroyltri-L-glutamate + L-Methionine (R04405, EC 2.1.1.14). Catalysed by 5-methyltetrahydropteroyltriglutamate--homocysteine methyltransferase: VI35_11855.

## Methionine degradation (module M00035, partly present)
1. L-Methionine => S-Adenosyl-L-methionine. Orthophosphate + Diphosphate + S-Adenosyl-L-methionine <=> ATP + L-Methionine + H2O (R00177, EC 2.5.1.6). Catalysed by S-adenosylmethionine synthetase: VI35_05685.
2. S-Adenosyl-L-methionine => S-Adenosyl-L-homocysteine. S-Adenosyl-L-methionine + DNA cytosine <=> S-Adenosyl-L-homocysteine + 5-Methylcytosine in DNA (R04858, EC 2.1.1.37). Catalysed by DNA (cytosine-5)-methyltransferase 1: VI35_06990.
3. S-Adenosyl-L-homocysteine => L-Homocysteine. S-Adenosyl-L-homocysteine + H2O <=> Adenosine + L-Homocysteine (R00192, EC 3.13.2.1). Catalysed by adenosylhomocysteinase: VI35_06940.
4. L-Serine + L-Homocysteine => L-Cystathionine. Reaction R01290.

## Cysteine biosynthesis, methionine => cysteine (module M00609, partly present)
1. L-Methionine => S-Adenosyl-L-methionine. Reaction R00177 (VI35_05685), as in step 1 of module M00035.
2. S-Adenosyl-L-methionine => S-Adenosyl-L-homocysteine. Reaction R10404.
3. S-Adenosyl-L-homocysteine => S-Ribosyl-L-homocysteine. S-Adenosyl-L-homocysteine + H2O <=> S-Ribosyl-L-homocysteine + Adenine (R00194, EC 3.2.2.9). Catalysed by adenosylhomocysteine nucleosidase: VI35_07495.
4. S-Ribosyl-L-homocysteine => L-Homocysteine. S-Ribosyl-L-homocysteine <=> (S)-4,5-Dihydroxypentane-2,3-dione + L-Homocysteine (R01291, EC 4.4.1.21). Catalysed by S-ribosylhomocysteine lyase: VI35_17795.
5. L-Homocysteine => L-Cystathionine. Reaction R10305.
6. L-Cystathionine <=> L-Cysteine. Reaction R01001.

## Further reactions
- S-Adenosylmethioninamine => 5'-Methylthioadenosine. S-Adenosylmethioninamine + Putrescine <=> 5'-Methylthioadenosine + Spermidine (R01920, EC 2.5.1.16). Catalysed by spermidine synthase: VI35_20035.
- 5'-Methylthioadenosine => 5-Methylthio-D-ribose. 5'-Methylthioadenosine + H2O <=> Adenine + 5-Methylthio-D-ribose (R01401, EC 3.2.2.9). Catalysed by adenosylhomocysteine nucleosidase: VI35_07495.
- 5'-Methylthioadenosine => S-Methyl-5-thio-D-ribose 1-phosphate. 5'-Methylthioadenosine + Orthophosphate <=> Adenine + S-Methyl-5-thio-D-ribose 1-phosphate (R01402, EC 2.4.2.28). Catalysed by purine-nucleoside/S-methyl-5'-thioadenosine phosphorylase / adenosine deaminase: VI35_01115.
- O-Acetyl-L-serine + Hydrogen sulfide => L-Cysteine. O-Acetyl-L-serine + Hydrogen sulfide <=> L-Cysteine + Acetate (R00897, EC 2.5.1.47). Catalysed by cysteine synthase: cysK (VI35_14700).
- L-Homoserine => O-Acetyl-L-homoserine. Acetyl-CoA + L-Homoserine <=> CoA + O-Acetyl-L-homoserine (R01776, EC 2.3.1.31). Catalysed by homoserine O-succinyltransferase/O-acetyltransferase: VI35_19015.
- O-Acetyl-L-homoserine => L-Homocysteine. O-Acetyl-L-homoserine + Thiosulfate + Thioredoxin + H+ <=> L-Homocysteine + Sulfite + Thioredoxin disulfide + Acetate (R02026). Catalysed by cystathionine gamma-synthase: metB.
- O-Acetyl-L-homoserine => L-Cystathionine. O-Acetyl-L-homoserine + L-Cysteine <=> L-Cystathionine + Acetate (R03217, EC 2.5.1.48). Catalysed by cystathionine gamma-synthase: metB.
- O-Succinyl-L-homoserine => 2-Oxobutanoate. O-Succinyl-L-homoserine + H2O <=> 2-Oxobutanoate + Succinate + Ammonia (R00999, EC 2.5.1.48). Catalysed by cystathionine gamma-synthase: metB.
- 2-Oxobutanoate <=> (S)-2-Aminobutanoate. (S)-2-Aminobutanoate + 2-Oxoglutarate <=> 2-Oxobutanoate + L-Glutamate (R10991, EC 2.6.1.42). Catalysed by branched-chain amino acid aminotransferase: VI35_00600.
- (S)-2-Aminobutanoate => gamma-L-Glutamyl-L-2-aminobutyrate. ATP + L-Glutamate + (S)-2-Aminobutanoate <=> ADP + Orthophosphate + gamma-L-Glutamyl-L-2-aminobutyrate (R10993, EC 6.3.2.2). Catalysed by glutamate---cysteine ligase: VI35_17690.
- O-Succinyl-L-homoserine => L-Homocysteine. O-Succinyl-L-homoserine + Hydrogen sulfide <=> L-Homocysteine + Succinate (R01288, EC 2.5.1.48). Catalysed by cystathionine gamma-synthase: metB.
- L-Cysteine <=> Pyruvate. L-Cysteine + H2O <=> Hydrogen sulfide + Pyruvate + Ammonia (R00782, EC 4.4.1.13). Catalysed by cysteine-S-conjugate beta-lyase: VI35_05760.
- 3-Sulfino-L-alanine => 3-Sulfinylpyruvate. 3-Sulfino-L-alanine + 2-Oxoglutarate <=> 3-Sulfinylpyruvate + L-Glutamate (R02619, EC 2.6.1.1). Catalysed by aspartate aminotransferase: VI35_13375.
- L-Cysteine <=> Mercaptopyruvate. L-Cysteine + 2-Oxoglutarate <=> Mercaptopyruvate + Glutamate (R00896, EC 2.6.1.1). Catalysed by aspartate aminotransferase: VI35_13375.
- L-Cysteate <=> 3-Sulfopyruvate. L-Cysteate + 2-Oxoglutarate <=> 3-Sulfopyruvate + L-Glutamate (R02433, EC 2.6.1.1). Catalysed by aspartate aminotransferase: VI35_13375.
- L-Cysteine <=> D-Cysteine (R00903, EC 5.1.1.10). Catalysed by amino-acid racemase: VI35_17105; amino-acid racemase: alr (VI35_07685).
- L-Cystine => Thiocysteine. L-Cystine + H2O <=> Pyruvate + Ammonia + Thiocysteine (R02408, EC 4.4.1.13). Catalysed by cysteine-S-conjugate beta-lyase: VI35_05760.
- 3-Phosphonooxypyruvate <=> 3-Phospho-D-glycerate. 3-Phospho-D-glycerate + NAD+ <=> 3-Phosphonooxypyruvate + NADH + H+ (R01513, EC 1.1.1.95). Catalysed by D-3-phosphoglycerate dehydrogenase / 2-oxoglutarate reductase: VI35_13140.
- O-Phospho-L-serine => L-Cysteine. O-Phospho-L-serine + Hydrogen sulfide <=> L-Cysteine + Orthophosphate (R07274, EC 2.5.1.47). Catalysed by cysteine synthase: cysK.
- L-Methionine S-oxide => L-Methionine. L-Methionine + Thioredoxin disulfide + H2O <=> L-Methionine S-oxide + Thioredoxin (R02025, EC 1.8.4.14). Catalysed by L-methionine (R)-S-oxide reductase: VI35_10955.
- (2R)-3-Sulfolactate <=> 3-Sulfopyruvate. (2R)-3-Sulfolactate + NAD+ <=> 3-Sulfopyruvate + NADH + H+ (R07136, EC 1.1.1.37). Catalysed by malate dehydrogenase: VI35_17990.

## Modules complete in this genome
- Methionine biosynthesis, aspartate => homoserine => methionine (M00017)
